Wybutosine-tRNA(Phe) biosynthesis in Brassica rapa

Class: tRNA modification. Proteins placed by automatic annotation (unreviewed entries).

Member: tRNA 4-demethylwyosine synthase (AdoMet-dependent) (EC 4.1.3.44). Genes: Bra003764 (M4CHT1), Bra015860 (M4DH83), BRAPAZ1V2_A07P31030.2 (A0A3P6BGQ6), BRAPAZ1V2_A07P42950.2 (A0A3P6BMK4)
  N(1)-methylguanosine(37) in tRNA(Phe) + pyruvate + S-adenosyl-L-methionine = 4-demethylwyosine(37) in tRNA(Phe) + 5'-deoxyadenosine + L-methionine + CO2 + H2O [RHEA:36347]
Member: tRNA(Phe) 7-[(3-amino-3-carboxypropyl)-4-demethylwyosine(37)-N(4)]-methyltransferase (EC 2.1.1.282); tRNA(Phe) (4-demethylwyosine(37)-C(7)) aminocarboxypropyltransferase (EC 2.5.1.114). Genes: Bra000803 (M4C9C4), BRAPAZ1V2_A03P30210.2 (A0A8D9LP85)
  4-demethyl-7-[(3S)-3-amino-3-carboxypropyl]wyosine(37) in tRNA(Phe) + S-adenosyl-L-methionine = 7-[(3S)-3-amino-3-carboxypropyl]wyosine(37) in tRNA(Phe) + S-adenosyl-L-homocysteine + H(+) [RHEA:36635]
  4-demethylwyosine(37) in tRNA(Phe) + S-adenosyl-L-methionine = 4-demethyl-7-[(3S)-3-amino-3-carboxypropyl]wyosine(37) in tRNA(Phe) + S-methyl-5'-thioadenosine + H(+) [RHEA:36355]
